A KEGG organism pathway
Organism: Antennarius striatus (striated frogfish) (Eukaryotes > Animals > Fishes > other Teleostei)
The steps and any description are KEGG's general ones. This genome's genes are matched to them by orthology.

## Genes
* 137591461: dipeptidyl peptidase 4-like [K01278; EC 3.4.14.5]
* fap (137604816): (RefSeq) dipeptidyl peptidase 4 isoform X1 [K01278; EC 3.4.14.5]
* egfra (137612886): (RefSeq) epidermal growth factor receptor [K04361; EC 2.7.10.1]
* 137614246: melanoma receptor tyrosine-protein kinase-like isoform X1 [K04361; EC 2.7.10.1]
* cldn15a (137590739): claudin-15a [K06087]
* cldn10a (137591627): claudin-10a [K06087]
* cldn5a (137593025): claudin 5a [K06087]
* 137596243: claudin-3-like isoform X1 [K06087]
* cldne (137596273): claudin e [K06087]
* cldn8.2 (137596731): claudin-8 [K06087]
* 137596973: claudin-17-like [K06087]
* 137597013: claudin-1-like [K06087]
* 137597172: claudin-4 [K06087]
* 137598400: claudin-7-like [K06087]
* 137598432: putative claudin-24 [K06087]
* 137606488: claudin-15-like [K06087]
* cldnk (137609283): claudin k [K06087]
* cldni (137610171): claudin i [K06087]
* cldn11a (137610959): claudin-11a [K06087]
* cldn23l (137611146): claudin-23 [K06087]
* cldn18 (137612881): claudin-18 [K06087]
* si:ch73-61d6.3 (137598587): occludin [K06088]
* hspg2 (137589117): basement membrane-specific heparan sulfate proteoglycan core protein [K06255]
* 137589124: CD9 antigen [K06460]
* cd9a (137593922): CD9 antigen [K06460]
* zgc:65811 (137610214): CD9 antigen [K06460]
* 137594013: CD81 antigen-like [K06508]
* lamp2 (137602457): lysosomal-associated membrane protein 1/2 [K06528]
* 137604810: lysosomal-associated membrane protein 1/2 [K06528]
* lamp1a (137605494): lysosomal-associated membrane protein 1/2 [K06528]
* epcam (137603425): epithelial cell adhesion molecule [K06737]
* tsg101a (137593367): ESCRT-I complex subunit TSG101 [K12183]
* vps4a (137593412): vacuolar protein-sorting-associated protein 4 [K12196]
* 137598377: vacuolar protein-sorting-associated protein 4 [K12196]
* vps4b (137612650): vacuolar protein-sorting-associated protein 4 [K12196]
* chmp1a (137593754): charged multivesicular body protein 1 [K12197]
* chmp1b (137606003): charged multivesicular body protein 1 [K12197]
* pdcd6ip (137607189): programmed cell death 6-interacting protein [K12200]
* ldlrb (137600158): low-density lipoprotein receptor [K12473]
* ldlra (137609256): low-density lipoprotein receptor [K12473]
* scarb1 (137608726): scavenger receptor class B, member 1 [K13885]
* 137611433: solute carrier family 10 (sodium/bile acid cotransporter), member 1 [K14341]
* slc10a1 (137613399): solute carrier family 10 (sodium/bile acid cotransporter), member 1 [K14341]
* chmp7 (137592461): charged multivesicular body protein 7 [K15053]
* ist1 (137598983): vacuolar protein sorting-associated protein IST1 [K19476]

The pathway described above: Virion - Hepatitis viruses - Antennarius striatus (striated frogfish)
KEGG pathway astr03272
Class: Genetic Information Processing > Information processing in viruses
